23S rRNA modification in Euhalothece natronophila Z-M001

Genome GCF_007904085.1 (Cyanobacteriota); 4 of 12 orthologous groups present.

- RlmL, 23S rRNA G2445 N2-methylase RlmL (COG0116; EC 2.1.1.173): FRE64_RS06885 (WP_146295279.1, 358 aa), FRE64_RS11815 (WP_146296430.1, 374 aa)
  guanosine(2445) in 23S rRNA + S-adenosyl-L-methionine = N(2)-methylguanosine(2445) in 23S rRNA + S-adenosyl-L-homocysteine + H(+)
- RlmN, 23S rRNA A2503 and tRNA A37 adenine C2-methylase RlmN (COG0820; EC 2.1.1.192): FRE64_RS05250 (WP_186709042.1, 338 aa)
  (1) adenosine(2503) in 23S rRNA + 2 reduced [2Fe-2S]-[ferredoxin] + 2 S-adenosyl-L-methionine = 2-methyladenosine(2503) in 23S rRNA + 5'-deoxyadenosine + L-methionine + 2 oxidized [2Fe-2S]-[ferredoxin] + S-adenosyl-L-homocysteine. (2) adenosine(37) in tRNA + 2 reduced [2Fe-2S]-[ferredoxin] + 2 S-adenosyl-L-methionine = 2-methyladenosine(37) in tRNA + 5'-deoxyadenosine + L-methionine + 2 oxidized [2Fe-2S]-[ferredoxin] + S-adenosyl-L-homocysteine
- RluA, 23S rRNA- or tRNA-specific pseudouridine synthase RluA (COG0564; EC 5.4.99.28;EC 5.4.99.29): FRE64_RS06940 (WP_146295290.1, 303 aa)
  uridine(32) in tRNA = pseudouridine(32) in tRNA; uridine(746) in 23S rRNA = pseudouridine(746) in 23S rRNA
- MrnC, 23S rRNA maturation mini-RNase III (COG1939; EC 3.1.26.-): FRE64_RS15690 (WP_146297090.1, 146 aa)
Not found in this genome: RlmE (COG0293), RlmF (COG3129), RlmH (COG1576), RlmJ (COG2961), RlmK (COG1092), RlmM (COG2933), RlhA (COG0826), YhaM (COG3481)
